Phosphatidylglycerol biosynthesis in Aedoeadaptatus ivorii

Class: Phospholipid metabolism. Proteins placed by automatic annotation (unreviewed entries).

Sub-pathway: phosphatidylglycerol from CDP-diacylglycerol
Step 1 of 2: CDP-diacylglycerol--glycerol-3-phosphate 1-phosphatidyltransferase (EC 2.7.8.5). Genes: pgsA (NCTC13079_00812, A0A448V1F0)
  a CDP-1,2-diacyl-sn-glycerol + sn-glycerol 3-phosphate = a 1,2-diacyl-sn-glycero-3-phospho-(1'-sn-glycero-3'-phosphate) + CMP + H(+) [RHEA:12593]
